One subsystem of EMBL GEMs Globicatella sulfidifaciens DSM 15739, a genome-scale metabolic model of Globicatella sulfidifaciens DSM 15739: 3 reactions.
The model file names no subsystems; reactions are grouped by the subsystem or pathway that their identifiers have in BiGG, VMH, KEGG or MetaCyc, so a group may be only a fragment of its pathway.

1. Murein lytic transglycosylase (murein4p3p) (periplasm)
   Two linked disacharide tetrapeptide and tripeptide murein units (uncrosslinked, middle of chain) => N-Acetyl-D-glucosamine(anhydrous)N-Acetylmuramyl-tripeptide + N-Acetyl-D-glucosamine(anhydrous)N-Acetylmuramyl-tetrapeptide  (periplasm)

2. N-Acetyl-D-glucosamine(anhydrous)N-Acetylmuramyl-tripeptide amidase (periplasm)
   N-Acetyl-D-glucosamine(anhydrous)N-Acetylmuramyl-tripeptide + H2O => L-alanine-D-glutamate-meso-2,6-diaminoheptanedioate + N-Acetyl-D-glucosamine(anhydrous)N-Acetylmuramic acid  (periplasm)

3. N-Acetyl-D-glucosamine(anhydrous)N-Acetylmuramyl-tetrapeptide amidase (periplasm)
   N-Acetyl-D-glucosamine(anhydrous)N-Acetylmuramyl-tetrapeptide + H2O => L-alanine-D-glutamate-meso-2,6-diaminoheptanedioate-D-alanine + N-Acetyl-D-glucosamine(anhydrous)N-Acetylmuramic acid  (periplasm)

Subsystem: Murein Recycling